Phenylalanine, tyrosine and tryptophan biosynthesis - Avibacterium volantium
KEGG pathway avt00400
Organism: Avibacterium volantium (Prokaryotes > Bacteria > other Gammaproteobacteria > Avibacterium)
Genes are placed on KEGG's reference pathway by orthology. The organism may not use every step.
Class: Metabolism > Amino acid metabolism

Shikimate pathway, phosphoenolpyruvate + erythrose-4P => chorismate (module M00022, complete in this genome):
(1) Phosphoenolpyruvate + D-Erythrose 4-phosphate => 2-Dehydro-3-deoxy-D-arabino-heptonate 7-phosphate. Phosphoenolpyruvate + D-Erythrose 4-phosphate + H2O <=> 2-Dehydro-3-deoxy-D-arabino-heptonate 7-phosphate + Orthophosphate (R01826, EC 2.5.1.54). Catalysed by 3-deoxy-7-phosphoheptulonate synthase: aroF (NCTC3438_01406), aroG (NCTC3438_01556).
(2) 2-Dehydro-3-deoxy-D-arabino-heptonate 7-phosphate => 3-Dehydroquinate. 2-Dehydro-3-deoxy-D-arabino-heptonate 7-phosphate <=> 3-Dehydroquinate + Orthophosphate (R03083, EC 4.2.3.4). Catalysed by 3-dehydroquinate synthase: aroB (NCTC3438_02140).
(3) 3-Dehydroquinate <=> 3-Dehydroshikimate. 3-Dehydroquinate <=> 3-Dehydroshikimate + H2O (R03084, EC 4.2.1.10). Catalysed by 3-dehydroquinate dehydratase II: aroQ (NCTC3438_00052).
(4) 3-Dehydroshikimate <=> Shikimate. Shikimate + NADP+ <=> 3-Dehydroshikimate + NADPH + H+ (R02413, EC 1.1.1.25). Catalysed by shikimate dehydrogenase: aroE (NCTC3438_00381).
(5) Shikimate => Shikimate 3-phosphate. ATP + Shikimate <=> ADP + Shikimate 3-phosphate (R02412, EC 2.7.1.71). Catalysed by shikimate kinase: aroK (NCTC3438_02139).
(6) Shikimate 3-phosphate <=> 5-O-(1-Carboxyvinyl)-3-phosphoshikimate. Phosphoenolpyruvate + Shikimate 3-phosphate <=> Orthophosphate + 5-O-(1-Carboxyvinyl)-3-phosphoshikimate (R03460, EC 2.5.1.19). Catalysed by 3-phosphoshikimate 1-carboxyvinyltransferase: aroA (NCTC3438_01888).
(7) 5-O-(1-Carboxyvinyl)-3-phosphoshikimate => Chorismate. 5-O-(1-Carboxyvinyl)-3-phosphoshikimate <=> Chorismate + Orthophosphate (R01714, EC 4.2.3.5). Catalysed by chorismate synthase: aroC (NCTC3438_01129).

Tryptophan biosynthesis, chorismate => tryptophan (module M00023, complete in this genome):
(1) Chorismate => Anthranilate. Chorismate + Ammonia <=> Anthranilate + Pyruvate + H2O (R00985, EC 4.1.3.27). Catalysed by anthranilate synthase component I: trpE (NCTC3438_01201); anthranilate synthase component II: trpD_2 (NCTC3438_01200). Alternatively: Chorismate + L-Glutamine <=> Anthranilate + Pyruvate + L-Glutamate (R00986, EC 4.1.3.27). Catalysed by anthranilate synthase component I: trpE; anthranilate synthase component II: trpD_2.
(2) Anthranilate <=> N-(5-Phospho-D-ribosyl)anthranilate. N-(5-Phospho-D-ribosyl)anthranilate + Diphosphate <=> Anthranilate + 5-Phospho-alpha-D-ribose 1-diphosphate (R01073, EC 2.4.2.18). Catalysed by anthranilate phosphoribosyltransferase: trpD_1 (NCTC3438_01198).
(3) N-(5-Phospho-D-ribosyl)anthranilate <=> 1-(2-Carboxyphenylamino)-1-deoxy-D-ribulose 5-phosphate (R03509, EC 5.3.1.24). Catalysed by indole-3-glycerol phosphate synthase / phosphoribosylanthranilate isomerase: trpC (NCTC3438_01197).
(4) 1-(2-Carboxyphenylamino)-1-deoxy-D-ribulose 5-phosphate <=> Indoleglycerol phosphate. 1-(2-Carboxyphenylamino)-1-deoxy-D-ribulose 5-phosphate <=> Indoleglycerol phosphate + CO2 + H2O (R03508, EC 4.1.1.48). Catalysed by indole-3-glycerol phosphate synthase / phosphoribosylanthranilate isomerase: trpC.
(5) Indoleglycerol phosphate <=> L-Tryptophan. L-Serine + Indoleglycerol phosphate <=> L-Tryptophan + D-Glyceraldehyde 3-phosphate + H2O (R02722, EC 4.2.1.20). Catalysed by tryptophan synthase alpha chain: trpA (NCTC3438_01195); tryptophan synthase beta chain: trpB (NCTC3438_01196).

Phenylalanine biosynthesis, chorismate => phenylpyruvate => phenylalanine (module M00024, partly present):
(1) Chorismate <=> Prephenate (R01715, EC 5.4.99.5). Catalysed by chorismate mutase / prephenate dehydratase: pheA (NCTC3438_00993); chorismate mutase / prephenate dehydrogenase: tyrA (NCTC3438_01407).
(2) Prephenate => Phenylpyruvate. Prephenate <=> Phenylpyruvate + H2O + CO2 (R01373, EC 4.2.1.51). Catalysed by chorismate mutase / prephenate dehydratase: pheA.
(3) Phenylpyruvate <=> L-Phenylalanine. L-Phenylalanine + 2-Oxoglutarate <=> Phenylpyruvate + L-Glutamate (R00694, EC 2.6.1.1, 2.6.1.9). Catalysed by aspartate aminotransferase: aspC (NCTC3438_01190); histidinol-phosphate aminotransferase: hisC_1 (NCTC3438_00572), hisC_2 (NCTC3438_00684), hisC2 (NCTC3438_01887).

Tyrosine biosynthesis, chorismate => HPP => tyrosine (module M00025, partly present):
(1) Chorismate <=> Prephenate. Reaction R01715 (pheA, tyrA), as in step 1 of module M00024.
(2) Prephenate <=> 3-(4-Hydroxyphenyl)pyruvate. Prephenate + NAD+ <=> 3-(4-Hydroxyphenyl)pyruvate + CO2 + NADH + H+ (R01728, EC 1.3.1.12). Catalysed by chorismate mutase / prephenate dehydrogenase: tyrA.
(3) 3-(4-Hydroxyphenyl)pyruvate <=> L-Tyrosine. L-Tyrosine + 2-Oxoglutarate <=> 3-(4-Hydroxyphenyl)pyruvate + L-Glutamate (R00734, EC 2.6.1.1, 2.6.1.9). Catalysed by aspartate aminotransferase: aspC; histidinol-phosphate aminotransferase: hisC_1, hisC_2, hisC2.

Further reactions:
L-Arogenate => L-Phenylalanine. L-Arogenate <=> L-Phenylalanine + H2O + CO2 (R00691, EC 4.2.1.51). Catalysed by chorismate mutase / prephenate dehydratase: pheA.
Indoleglycerol phosphate <=> Indole. Indoleglycerol phosphate <=> Indole + D-Glyceraldehyde 3-phosphate (R02340, EC 4.2.1.20). Catalysed by tryptophan synthase alpha chain: trpA; tryptophan synthase beta chain: trpB.
Indole => L-Tryptophan. L-Serine + Indole <=> L-Tryptophan + H2O (R00674, EC 4.2.1.20). Catalysed by tryptophan synthase alpha chain: trpA; tryptophan synthase beta chain: trpB.

Modules complete in this genome:
Shikimate pathway, phosphoenolpyruvate + erythrose-4P => chorismate (M00022)
Tryptophan biosynthesis, chorismate => tryptophan (M00023)
